Target: CFAP44
Organism: Homo sapiens
Evidence: text mining, prediction, high-throughput screens or automatic expansion of pathway diagrams; not curated as such by hand
Identifier: Q96MT7
Protein name: Cilia- and flagella-associated protein 44

Text-mined or predicted regulation:
- EGF (Pro-epidermal growth factor) acts on CFAP44 [BEL-Large-Corpus; PMID 17081983]
- Transcription factors without a cited paper, each regulates transcription of CFAP44: CTCF, E2F1, ESR1, FOS, SPI1, STAT1 [PAZAR, DoRothEA confidence D]
- Phosphorylation at Thr268 by EGF [BEL-Large-Corpus; PMID 17081983]